Organism: Leadbettera azotonutricia ZAS-9. Proteins placed by automatic annotation (unreviewed entries).

Member: thymidylate synthase (FAD) (EC 2.1.1.148). Genes: thyX (TREAZ_1782, F5YC22)
  dUMP + (6R)-5,10-methylene-5,6,7,8-tetrahydrofolate + NADPH + H(+) = dTMP + (6S)-5,6,7,8-tetrahydrofolate + NADP(+) [RHEA:29043]

Pathway: dTTP biosynthesis (pyrimidine metabolism) in Leadbettera azotonutricia ZAS-9.
